EIF5A hypusination in Crypturellus soui

Class: Protein modification. Proteins placed by automatic annotation (unreviewed entries).

Member: deoxyhypusine monooxygenase (EC 1.14.99.29). Genes: Dohh (CRYSOU_R12834, A0A7K4KPJ0)
  [eIF5A protein]-deoxyhypusine + AH2 + O2 = [eIF5A protein]-hypusine + A + H2O [RHEA:14101]
